C5-Branched dibasic acid metabolism - Metabacillus dongyingensis
KEGG pathway mdg00660
Organism: Metabacillus dongyingensis (Prokaryotes > Bacteria > Bacilli > Metabacillus)
Projected from a reference pathway through KEGG orthologs, so not all of it need apply to this organism.
Class: Metabolism > Carbohydrate metabolism

Isoleucine biosynthesis, pyruvate => 2-oxobutanoate (module M00535, partly present):
1) Pyruvate => (R)-2-Methylmalate. Reaction R07399. No gene is listed for this step.
2) (R)-2-Methylmalate <=> 2-Methylmaleate. (R)-2-Methylmalate <=> 2-Methylmaleate + H2O (R03896, EC 4.2.1.35). Catalysed by 3-isopropylmalate/(R)-2-methylmalate dehydratase large subunit: leuC (K8L98_18650); 3-isopropylmalate/(R)-2-methylmalate dehydratase small subunit: leuD (K8L98_18645).
3) 2-Methylmaleate <=> D-erythro-3-Methylmalate. 2-Methylmaleate + H2O <=> D-erythro-3-Methylmalate (R03898, EC 4.2.1.35). Catalysed by 3-isopropylmalate/(R)-2-methylmalate dehydratase large subunit: leuC; 3-isopropylmalate/(R)-2-methylmalate dehydratase small subunit: leuD.
4) D-erythro-3-Methylmalate <=> 2-Oxobutanoate. 2-Oxobutanoate + CO2 + NADH + H+ <=> D-erythro-3-Methylmalate + NAD+ (R00994, EC 1.1.1.85). Catalysed by 3-isopropylmalate dehydrogenase: leuB (K8L98_18655).

Further reactions:
- Pyruvate => (S)-2-Acetolactate. (S)-2-Acetolactate + CO2 <=> 2 Pyruvate (R00226, EC 2.2.1.6). Catalysed by acetolactate synthase I/II/III large subunit: ilvB (K8L98_18675); acetolactate synthase I/III small subunit: ilvN (K8L98_18670).
- Itaconate <=> Itaconyl-CoA. ATP + Itaconate + CoA <=> ADP + Orthophosphate + Itaconyl-CoA (R02404, EC 6.2.1.5). Catalysed by succinyl-CoA synthetase alpha subunit: sucD (K8L98_10930); succinyl-CoA synthetase beta subunit: sucC (K8L98_10925).
